# Integrated stress response (ISR) signaling pathway - Sediminicoccus rosea
KEGG pathway srf04156
Organism: Sediminicoccus rosea (Prokaryotes > Bacteria > Alphaproteobacteria > Sediminicoccus)
Projected from a reference pathway through KEGG orthologs, so not all of it need apply to this organism.
Class: Cellular Processes > Cell growth and death

Genes:
* htpG (LHU95_05845): molecular chaperone HtpG [K04079]
* LHU95_01675: tRNA-Met [K14230]
* LHU95_05285: tRNA-Ile [K14230]
* LHU95_16760: tRNA-Met [K14230]
* LHU95_21365: tRNA-Met [K14230]
* dnaK (LHU95_04260): molecular chaperone DnaK [K04043]
* groL (LHU95_02710): chaperonin GroEL [K04077; EC 5.6.1.7]
* LHU95_04425: gamma-glutamylcyclotransferase [K07232; EC 4.3.2.7]
